Urate degradation in Solirubrobacter pauli

Class: Purine metabolism. Proteins placed by automatic annotation (unreviewed entries).

Sub-pathway: (S)-allantoin from urate
Step 1 of 3: factor independent urate hydroxylase (EC 1.7.3.3). Genes: C8N24_4498 (A0A660KXU8)
  urate + O2 + H2O = 5-hydroxyisourate + H2O2 [RHEA:21368]

Not placed at a step:
Member: adenine deaminase (EC 3.5.4.2). Genes: ade (C8N24_6535, A0A660KV32)
  adenine + H2O + H(+) = hypoxanthine + NH4(+) [RHEA:23688]
